L-methionine biosynthesis via salvage pathway in Vibrio furnissii

Class: Amino-acid biosynthesis. Proteins placed by automatic annotation (unreviewed entries).

Sub-pathway: S-methyl-5-thio-alpha-D-ribose 1-phosphate from S-methyl-5'-thioadenosine (hydrolase route)
Step 1 of 2: adenosylhomocysteine nucleosidase (EC 3.2.2.9); methylthioadenosine nucleosidase (EC 3.2.2.16). Genes: mtnN (AMR76_09305, A0A0Q2R1X3)
  S-methyl-5'-thioadenosine + H2O = 5-(methylsulfanyl)-D-ribose + adenine [RHEA:13617]
  S-adenosyl-L-homocysteine + H2O = S-(5-deoxy-D-ribos-5-yl)-L-homocysteine + adenine [RHEA:17805]
  5'-deoxyadenosine + H2O = 5-deoxy-D-ribose + adenine [RHEA:29859]
